L-isoleucine biosynthesis in Photobacterium sanctipauli

Class: Amino-acid biosynthesis. Proteins placed by automatic annotation (unreviewed entries).

Sub-pathway: 2-oxobutanoate from L-threonine
Step 1 of 1: threonine ammonia-lyase (EC 4.3.1.19). Genes: ilvA (C9I98_23985, A0A2T3NCF2)
  L-threonine = 2-oxobutanoate + NH4(+) [RHEA:22108]

Sub-pathway: L-isoleucine from 2-oxobutanoate
Step 1 of 4: acetolactate synthase (EC 2.2.1.6). Genes: C9I98_24005 (A0A2T3NCC9), C9I98_21010 (A0A2T3NIQ4), C9I98_21015 (A0A2T3NIS8)
  2 pyruvate + H(+) = (2S)-2-acetolactate + CO2 [RHEA:25249]
Step 2 of 4: ketol-acid reductoisomerase (NADP(+)) (EC 1.1.1.86); ketol-acid reductoisomerase [NAD(P)(+)] (EC 1.1.1.383). Genes: ilvC (C9I98_22390, A0A2T3NF00)
  (2R)-2,3-dihydroxy-3-methylbutanoate + NADP(+) = (2S)-2-acetolactate + NADPH + H(+) [RHEA:22068]
  (2R,3R)-2,3-dihydroxy-3-methylpentanoate + NADP(+) = (S)-2-ethyl-2-hydroxy-3-oxobutanoate + NADPH + H(+) [RHEA:13493]
Step 3 of 4: dihydroxy-acid dehydratase (EC 4.2.1.9). Genes: ilvD (C9I98_23990, A0A2T3NCC2)
  (2R,3R)-2,3-dihydroxy-3-methylpentanoate = (S)-3-methyl-2-oxopentanoate + H2O [RHEA:27694]
  (2R)-2,3-dihydroxy-3-methylbutanoate = 3-methyl-2-oxobutanoate + H2O [RHEA:24809]
Step 4 of 4: branched-chain-amino-acid transaminase (EC 2.6.1.42). Genes: ilvE (C9I98_23995, A0A2T3NCC8)
  L-isoleucine + 2-oxoglutarate = (S)-3-methyl-2-oxopentanoate + L-glutamate [RHEA:24801]
  L-valine + 2-oxoglutarate = 3-methyl-2-oxobutanoate + L-glutamate [RHEA:24813]
  L-leucine + 2-oxoglutarate = 4-methyl-2-oxopentanoate + L-glutamate [RHEA:18321]
